# DNA replication - Eumetopias jubatus (Steller sea lion)
KEGG pathway eju03030
Organism: Eumetopias jubatus (Steller sea lion) (Eukaryotes > Animals > Mammals > Carnivora)
Genes are placed on KEGG's reference pathway by orthology. The organism may not use every step.
Class: Genetic Information Processing > Replication and repair

[Genes]
  MCM5 (114197526): DNA replication licensing factor MCM5 [K02209; EC 5.6.2.3]
  MCM7 (114214520): DNA replication licensing factor MCM7 isoform X1 [K02210; EC 5.6.2.3]
  MCM4 (114220921): DNA replication licensing factor MCM4 isoform X1 [K02212; EC 5.6.2.3]
  POLA1 (114223626): DNA polymerase alpha catalytic subunit isoform X1 [K02320; EC 2.7.7.7]
  POLA2 (114220392): DNA polymerase alpha subunit B [K02321]
  POLE (114202373): DNA polymerase epsilon catalytic subunit A [K02324; EC 2.7.7.7]
  POLE2 (114206326): DNA polymerase epsilon subunit 2 [K02325; EC 2.7.7.7]
  POLE3 (114212881): DNA polymerase epsilon subunit 3 [K02326; EC 2.7.7.7]
  POLD1 (114199541): DNA polymerase delta catalytic subunit [K02327; EC 2.7.7.7]
  POLD2 (114202284): DNA polymerase delta subunit 2 [K02328]
  MCM2 (114207787): DNA replication licensing factor MCM2 [K02540; EC 5.6.2.3]
  MCM3 (114204394): DNA replication licensing factor MCM3 [K02541; EC 5.6.2.3]
  MCM6 (114207312): DNA replication licensing factor MCM6 [K02542; EC 5.6.2.3]
  PRIM1 (114215051): DNA primase small subunit [K02684; EC 2.7.7.102]
  PRIM2 (114204527): DNA primase large subunit [K02685]
  SSBP1 (114211728): single-strand DNA-binding protein [K03111]
  RNASEH1 (114205889): ribonuclease H1 isoform X1 [K03469; EC 3.1.26.4]
  POLD3 (114218812): DNA polymerase delta subunit 3 [K03504]
  POLD4 (114220524): DNA polymerase delta subunit 4 [K03505]
  POLE4 (114218845): DNA polymerase epsilon subunit 4 isoform X1 [K03506; EC 2.7.7.7]
  FEN1 (114220208): flap endonuclease 1 [K04799; EC 3.1.-.-]
  PCNA (114220817): proliferating cell nuclear antigen [K04802]
  RPA1 (114213969): replication factor A1 [K07466]
  RPA2 (114217217): replication factor A2 [K10739]
  RPA3 (114219699): replication factor A3 [K10740]
  RPA4 (114207408): replication factor A4 [K10741]
  DNA2 (114214220): DNA replication ATP-dependent helicase/nuclease DNA2 isoform X1 [K10742; EC 5.6.2.3, 3.1.-.-]
  RNASEH2A (114197622): ribonuclease H2 subunit A [K10743; EC 3.1.26.4]
  RNASEH2B (114211332): ribonuclease H2 subunit B [K10744]
  RNASEH2C (114220379): ribonuclease H2 subunit C [K10745]
  LIG1 (114197090): DNA ligase 1 isoform X1 [K10747; EC 6.5.1.1, 6.5.1.6, 6.5.1.7]
  RFC1 (114226476): replication factor C subunit 1 [K10754]
  RFC4 (114206980): replication factor C subunit 2/4 [K10755]
  RFC2 (114214479): replication factor C subunit 2/4 [K10755]
  RFC3 (114211499): replication factor C subunit 3/5 [K10756]
  RFC5 (114219064): replication factor C subunit 3/5 [K10756]
